PpGpp biosynthesis in Streptomyces natalensis ATCC 27448

Class: Purine metabolism. Proteins placed by automatic annotation (unreviewed entries).

Sub-pathway: ppGpp from GTP
Step 1 of 2: GTP diphosphokinase (EC 2.7.6.5). Genes: SNA_13245 (A0A0D7CN18)
  GTP + ATP = guanosine 3'-diphosphate 5'-triphosphate + AMP [RHEA:22088]
